# Protein homeostasis > ubiquitin-proteasome system > ubiquitin-fold protein conjugation > ubiquitin conjugation (ubiquitylation) > ubiquitin-ligase E3 activities > RING-domain E3 ligase activities > RING-H2-class ligase activities > ubiquitin protein ligase (BRH)

Organism: Calamus simplicifolius
Source: MapMan bin assignment (PLAZA 5.0)

Genes assigned to this bin (3):
- CALSI_Maker00035098
- CALSI_Maker00040214
- CALSI_Maker00049955

Identifier: 19.2.2.1.4.3.3.8
Parent bin: Protein homeostasis > ubiquitin-proteasome system > ubiquitin-fold protein conjugation > ubiquitin conjugation (ubiquitylation) > ubiquitin-ligase E3 activities > RING-domain E3 ligase activities > RING-H2-class ligase activities
